IMP biosynthesis via salvage pathway in Nocardia brasiliensis ATCC 700358

Class: Purine metabolism. Proteins placed by automatic annotation (unreviewed entries).

Sub-pathway: IMP from hypoxanthine
Step 1 of 1: hypoxanthine phosphoribosyltransferase (EC 2.4.2.8). Genes: O3I_002150 (K0EGM5)
  GMP + diphosphate = guanine + 5-phospho-alpha-D-ribose 1-diphosphate [RHEA:25424]
  IMP + diphosphate = hypoxanthine + 5-phospho-alpha-D-ribose 1-diphosphate [RHEA:17973]
